Lipoate biosynthesis in Glaciibacter superstes SW19

Genome GCF_030866825.1 (Actinomycetota); 1 of 3 orthologous groups present.

- LplA, Lipoate-protein ligase A (COG0095; EC 6.3.1.20): QU604_RS01890 (WP_308467107.1, 349 aa), QU604_RS21300 (WP_308466607.1, 349 aa)
  L-lysyl-[lipoyl-carrier protein] + (R)-lipoate + ATP = N(6)-[(R)-lipoyl]-L-lysyl-[lipoyl-carrier protein] + AMP + diphosphate + H(+)
Not found in this genome: LipA (COG0320), LipB (COG0321)
